Organism: Micromonospora deserti. Proteins placed by automatic annotation (unreviewed entries).

Other members. Genes: C1I99_10085 (A0A2W2D3B8)

Pathway: methylamine degradation (one-carbon metabolism) in Micromonospora deserti.
